Organism: Peptostreptococcus CBA3647, genome GCF_027125355.1 (Clostridia); 3 of 7 orthologous groups of one pathway present.

- RidA, Enamine deaminase RidA (COG0251; EC 3.5.99.10): O0R46_RS06755 (WP_269310975.1, 125 aa)
  (1) 2-iminobutanoate + H2O = 2-oxobutanoate + NH4(+). (2) 2-iminopropanoate + H2O = pyruvate + NH4(+)
- NfnB, Malonic semialdehyde reductase (COG0778; EC 1.1.1.298): O0R46_RS02515 (WP_269312018.1, 189 aa), O0R46_RS06190 (WP_269310858.1, 286 aa), O0R46_RS07070 (WP_269311034.1, 257 aa), O0R46_RS07450 (WP_269311106.1, 184 aa), O0R46_RS07455 (WP_269311107.1, 350 aa)
  3-hydroxypropanoate + NADP(+) = 3-oxopropanoate + NADPH + H(+)
- UraA, Xanthine/uracil permease (COG2233): O0R46_RS07010 (WP_269311021.1, 443 aa)
Not found in this genome: SsuD (COG2141), PncA (COG1335), YdfG (COG4221), RutF (COG1853)

Pathway or system: Pyrimidine degradation.
